UDP-alpha-D-glucuronate biosynthesis in Halobacillus salinus

Class: Nucleotide-sugar biosynthesis. Proteins placed by automatic annotation (unreviewed entries).

Sub-pathway: UDP-alpha-D-glucuronate from UDP-alpha-D-glucose
Step 1 of 1: UDP-glucose 6-dehydrogenase (EC 1.1.1.22). Genes: E4663_16275 (A0A4Z0GWM9)
  UDP-alpha-D-glucose + 2 NAD(+) + H2O = UDP-alpha-D-glucuronate + 2 NADH + 3 H(+) [RHEA:23596]
